Organism: [Pantoea] beijingensis. Proteins placed by automatic annotation (unreviewed entries).

Sub-pathway: putrescine from agmatine
Step 1 of 1: agmatinase (EC 3.5.3.11). Genes: speB (ED28_11660, A0A443IBV7)
  agmatine + H2O = urea + putrescine [RHEA:13929]

Pathway: putrescine biosynthesis via agmatine pathway (amine and polyamine biosynthesis) in [Pantoea] beijingensis.
